Cytokinins 9-N-glucoside biosynthesis

Organism: Oryza glumaepatula
Source: Plant Reactome R-OGU-1119375; GO: cytokinin biosynthetic process (GO:0009691)

Inferred computationally, by protein orthology, from the curated rice pathway; names of forms and residue numbers follow that pathway's proteins.

Parent pathway: Hormone signaling, transport, and metabolism

Steps (the source gives no order):

(1) trans-zeatin+UDP-D-glucose->trans-zeatin-9-N-glucoside+UDP
trans-zeatin + UDP-Glc -> trans-zeatin-9-N-glucoside + UDP
Takes place in: cytosol
Where:
  UDP-Glc = UDP-alpha-D-glucose(2-)
  trans-zeatin-9-N-glucoside = 9-(alpha-D-glucosyl)-trans-zeatin

(2) dihydrozeatin+UDP-D-glucose->dihydrozeatin-9-N-glucoside+UDP
dihydrozeatin + UDP-Glc -> dihydrozeatin-9-N-glucoside + UDP
Takes place in: cytosol
Where:
  dihydrozeatin-9-N-glucoside = 9-(alpha-D-glucosyl)dihydrozeatin

(3) isopentenyladenine+UDP-D-glucose->isopentenyladenine-9-N-glucoside+UDP
isopentenyladenine + UDP-Glc -> isopentenyladenine-9-N-glucoside + UDP
Takes place in: cytosol
Enzyme or catalyst: UDP glucosyltransferase, hexosyltransferase activity (EC 2.4.1)
Where:
  isopentenyladenine = N(6)-dimethylallyladenine
  isopentenyladenine-9-N-glucoside = 9-(alpha-D-glucosyl)-N(6)-isopentenyladenine
  UDP glucosyltransferase = any of OGLUM03G39220, OGLUM07G07650, OGLUM01G05370, OGLUM01G05360

(4) benzyladenine+UDP-D-glucose->benzyladenine-9-N-glucoside+UDP
benzyladenine + UDP-Glc -> benzyladenine-9-N-glucoside + UDP
Takes place in: cytosol
Where:
  benzyladenine = N-benzyladenine
  benzyladenine-9-N-glucoside = N-benzyl-9-(alpha-D-glucosyl)adenine

(5) kinetin+UDP-D-glucose->kinetin-9-N-glucoside+UDP
kinetin + UDP-Glc -> kinetin-9-N-glucoside + UDP
Takes place in: cytosol
Where:
  kinetin-9-N-glucoside = 9-(alpha-D-glucosyl)kinetin

(6) cis-zeatin+UDP-D-glucose->cis-zeatin-9-N-glucoside+UDP
cis-zeatin + UDP-Glc -> cis-zeatin-9-N-glucoside + UDP
Takes place in: cytosol
Where:
  cis-zeatin-9-N-glucoside = 9-(alpha-D-glucosyl)-cis-zeatin

Genes (4): OGLUM01G05360, OGLUM01G05370, OGLUM03G39220, OGLUM07G07650